Tetrahydrofolate interconversion in Ephemerocybe angulata

Class: One-carbon metabolism. Proteins placed by automatic annotation (unreviewed entries).

Member: glycine hydroxymethyltransferase (EC 2.1.2.1). Genes: D9611_008580 (A0A8H5AYW3), DFP72DRAFT_851104 (A0A8H6HR05)
  (6R)-5,10-methylene-5,6,7,8-tetrahydrofolate + glycine + H2O = (6S)-5,6,7,8-tetrahydrofolate + L-serine [RHEA:15481]
Member: formate--tetrahydrofolate ligase (EC 6.3.4.3). Genes: D9611_004700 (A0A8H5EXB0), DFP72DRAFT_870437 (A0A8H6IJU8)
  (6S)-5,6,7,8-tetrahydrofolate + formate + ATP = (6R)-10-formyltetrahydrofolate + ADP + phosphate [RHEA:20221]
Other members. Genes: D9611_004936 (A0A8H5B379), D9611_012529 (A0A8H5CAX4), DFP72DRAFT_800718 (A0A8H6IE69), DFP72DRAFT_879227 (A0A8H6MDA1)
